Pyruvate metabolism in Sedimentitalea nanhaiensis DSM 24252
Subsystem of EMBL GEMs Sedimentitalea nanhaiensis DSM 24252, a genome-scale metabolic model of Sedimentitalea nanhaiensis DSM 24252. It holds 12 reactions and 16 genes.
The model file names no subsystems; reactions are grouped by the subsystem or pathway that their identifiers have in BiGG, VMH, KEGG or MetaCyc, so a group may be only a fragment of its pathway.

1. Acetate kinase, EC 2.7.2.15
   Acetate + ATP ⇌ Acetyl phosphate + ADP  (cytosol)
   Genes: WP_027263069.1 or WP_051372217.1

2. Phosphotransacetylase, EC 2.3.1.8
   Acetyl-CoA + Phosphate ⇌ Acetyl phosphate + CoA  (cytosol)
   Genes: WP_027262483.1 or WP_027264116.1 or WP_036049327.1

3. Acetyl-CoA synthetase, EC 6.2.1.1
   Acetate + ATP + CoA → Acetyl-CoA + AMP + Diphosphate  (cytosol)
   Genes: WP_027261028.1 or WP_027264414.1 or WP_036049409.1

4. Aldose reductase (acetol)
   Acetol + H+ + NADPH → (S)-Propane-1,2-diol + NADP+  (cytosol)

5. Lactate racemase, EC 5.1.2.1
   L-Lactate ⇌ D-Lactate  (cytosol)

6. D-lactate dehydrogenase, EC 1.1.1.28
   D-Lactate + NAD+ ⇌ H+ + NADH + Pyruvate  (cytosol)

7. Pyruvate flavodoxin oxidoreductase, EC 1.2.7.-, 1.2.7.1
   CoA + H+ + Pyruvate + Flavodoxin (oxidized) - obsolete → Acetyl-CoA + CO2 + Flavodoxin (reduced) - obsolete  (cytosol)
   Genes: WP_027262271.1 and WP_027263087.1

8. Pyruvate decarboxylase, EC 4.1.1.1
   H+ + Pyruvate → Acetaldehyde + CO2  (cytosol)
   Genes: WP_027263080.1

9. Alcohol dehydrogenase  reverse rxn  acetaldehyde   ethanol, EC 1.1.1.71
   Acetaldehyde + H+ + NADH → Ethanol + NAD+  (cytosol)
   Genes: WP_027262469.1 or WP_027263324.1 or WP_027263657.1

10. Alcohol dehydrogenase (ethanol), EC 1.1.1.71
   Ethanol + NAD+ ⇌ Acetaldehyde + H+ + NADH  (cytosol)
   Genes: WP_027262469.1 or WP_027262817.1 or WP_027263324.1 or WP_027263657.1

11. D-Lactaldehyde NAD+ oxidoreductase (glutathione-formylating)
   Reduced glutathione + D-Lactaldehyde + NAD+ ⇌ H+ + (R)-S-Lactoylglutathione + NADH  (cytosol)
   Genes: WP_027262817.1

12. Oxaloacetate decarboxylase, EC 4.1.1.3
   H+ + Oxaloacetate → CO2 + Pyruvate  (cytosol)
   Genes: WP_027261782.1